DTTP biosynthesis in Trichoplax adhaerens

Class: Pyrimidine metabolism. Proteins placed by automatic annotation (unreviewed entries).

Member: thymidylate synthase (EC 2.1.1.45). Genes: TRIADDRAFT_18453 (B3RLB4)
  dUMP + (6R)-5,10-methylene-5,6,7,8-tetrahydrofolate = 7,8-dihydrofolate + dTMP [RHEA:12104]
